# RASL10A
Organism: Homo sapiens
Evidence: text mining, prediction, high-throughput screens or automatic expansion of pathway diagrams; not curated as such by hand
Identifier: Q92737
Protein name: Ras-like protein family member 10A

Text-mined or predicted regulation:
1. Transcription factors without a cited paper, each regulates transcription of RASL10A: CTCF, EGR1, FOXP1, TFAP2C [PAZAR, DoRothEA confidence D]; MBD3 [ReMap, DoRothEA confidence D]

Intercellular roles and location: intracellular, plasma membrane